Organism: Brassica oleracea
Source: MapMan bin assignment (PLAZA 5.0)

Genes assigned to this bin (2):
- BolC3t19948H
- BolC4t25740H

MapMan bin: Secondary metabolism > terpenoids > carotenoid biosynthesis > carotenes > phytoene desaturase (PDS)
Identifier: 9.1.6.1.2
Parent bin: Secondary metabolism > terpenoids > carotenoid biosynthesis > carotenes
